Path2Models BMID000000140520: Glycine, serine and threonine metabolism
Organism: Medicago truncatula
32 reactions and 47 genes.
The model assigns no subsystems; reactions are grouped by the KEGG pathway of their KEGG reaction, so a group may be only a fragment of its pathway. Arrows are two-way because the pipeline did not curate directions.

1. ATP:L-aspartate 4-phosphotransferase (MNXR861_i), EC 2.7.2.4
   ATP + L-aspartate(1-) ⇌ 4-phosphonato-L-aspartic acid(2-) + ADP  (intracellular)
   Genes: MTR_3g084500 or MTR_7g083920 or MTR_8g083210

2. L-Aspartate-4-semialdehyde:NADP+ oxidoreductase (phosphorylating) (MNXR832_i), EC 1.2.1.11
   H(+) + 4-phosphonato-L-aspartic acid(2-) + NADPH ⇌ L-aspartate 4-semialdehyde + NADP(+) + phosphate  (intracellular)
   Genes: MTR_8g105860

3. L-Homoserine:NAD+ oxidoreductase (MNXR3044_i), EC 1.1.1.3
   H(+) + NADH(2-) + L-aspartate 4-semialdehyde ⇌ L-homoserine zwitterion + NAD(+)  (intracellular)
   Genes: MTR_3g084500 or MTR_8g083210

4. ATP:L-homoserine O-phosphotransferase (MNXR3047_i), EC 2.7.1.39
   H(+) + O-phosphonato-L-homoserine(2-) + ADP ⇌ ATP + L-homoserine zwitterion  (intracellular)
   Genes: MTR_5g099180

5. L-homoserine:NADP+ oxidoreductase (MNXR3045_i), EC 1.1.1.3
   H(+) + L-aspartate 4-semialdehyde + NADPH ⇌ L-homoserine zwitterion + NADP(+)  (intracellular)
   Genes: MTR_3g084500 or MTR_8g083210

6. p-Cumic alcohol:NADP+ oxidoreductase (MNXR947_i), EC 1.2.1.8
   H2O + betaine aldehyde + NADP(+) ⇌ 2 H(+) + betaine + NADPH  (intracellular)
   Genes: MTR_2g042330 or MTR_4g106510

7. p-cumic alcohol:NAD+ oxidoreductase (MNXR946_i), EC 1.2.1.3, 1.2.1.8
   H2O + betaine aldehyde + NAD(+) ⇌ 2 H(+) + NADH(2-) + betaine  (intracellular)
   Genes: MTR_2g042330 or MTR_4g106510

8. Trimethylaminoacetate:L-homosysteine S-methyltransferase (MNXR949_i), EC 2.1.1.5
   homocysteine zwitterion + betaine ⇌ N,N-dimethylglycine zwitterion + L-methionine zwitterion  (intracellular)
   Genes: MTR_3g079640 or MTR_5g056640 or MTR_7g086300

9. 3-Phospho-D-glycerate:NAD+ 2-oxidoreductase (MNXR4184_i), EC 1.1.1.95
   H(+) + NADH(2-) + 3-phospho-hydroxypyruvate ⇌ 3-phospho-D-glycerate + NAD(+)  (intracellular)
   Genes: MTR_4g005880

10. 2-Phospho-D-glycerate 2,3-phosphomutase (MNXR4195_i), EC 5.4.2.1, 5.4.2.4
   3-phospho-D-glycerate ⇌ 2-phospho-D-glycerate  (intracellular)
   Genes: MTR_145s0008 or MTR_4g055260 or MTR_7g074570 or MTR_8g079760 or MTR_8g079780

11. ATP:(R)-glycerate 3-phosphotransferase (MNXR2756_i), EC 2.7.1.31
   H(+) + 3-phospho-D-glycerate + ADP ⇌ D-glycerate + ATP  (intracellular)
   Genes: MTR_2g102510

12. D-Glycerate:NAD+ 2-oxidoreductase (MNXR2769_i), EC 1.1.1.26, 1.1.1.29, 1.1.1.79, 1.1.1.81
   H(+) + NADH(2-) + 3-hydroxypyruvate ⇌ D-glycerate + NAD(+)  (intracellular)
   Genes: MTR_2g101840 or MTR_4g013090 or MTR_4g013100

13. D-Glycerate:NADP+ 2-oxidoreductase (MNXR3016_i), EC 1.1.1.79, 1.1.1.81, 1.1.1.92
   H(+) + 3-hydroxypyruvate + NADPH ⇌ D-glycerate + NADP(+)  (intracellular)
   Genes: MTR_2g101840 or MTR_4g013090 or MTR_4g013100

14. dihydrolipoylprotein:NAD+ oxidoreductase (MNXR2572_i), EC 1.8.1.4
   H(+) + NADH(2-) + lipoylprotein ⇌ dihydrolipoylprotein + NAD(+)  (intracellular)
   Genes: MTR_2g034580 or MTR_4g121880

15. S-aminomethyldihydrolipoylprotein:(6S)-tetrahydrofolate aminomethyltransferase (ammonia-forming) (MNXR55550_i), EC 2.1.2.10
   NH4(+) + dihydrolipoylprotein + (6R)-5,10-methylenetetrahydrofolate ⇌ (6S)-5,6,7,8-tetrahydrofolate + S(8)-aminomethyldihydrolipoylprotein  (intracellular)
   Genes: MTR_4g132360 or MTR_2g006570 or MTR_2g018290 or MTR_3g084310 or MTR_5g030950 or MTR_5g067060 or MTR_8g081510 or MTR_8g083420

16. glycine:lipoylprotein oxidoreductase (decarboxylating and acceptor-aminomethylating) (MNXR55549_i), EC 1.4.4.2
   CO(2) + S(8)-aminomethyldihydrolipoylprotein ⇌ glycine + lipoylprotein  (intracellular)
   Genes: MTR_1g016230

17. L-Serine:glyoxylate aminotransferase (MNXR5465_i), EC 2.6.1.45
   L-serine + glyoxylate ⇌ glycine + 3-hydroxypyruvate  (intracellular)
   Genes: MTR_3g053890 or MTR_2g006570 or MTR_2g018290 or MTR_3g084310 or MTR_5g030950 or MTR_5g067060 or MTR_8g081510 or MTR_8g083420

18. sarcosine:oxygen oxidoreductase (demethylating) (MNXR4772_i), EC 1.5.3.1
   H2O + sarcosine + dioxygen ⇌ hydrogen peroxide + glycine + formaldehyde  (intracellular)
   Genes: MTR_3g108990 or MTR_3g109010

19. sarcosine:electron-transfer flavoprotein oxidoreductase (demethylating) (MNXR59169_i), EC 1.5.8.3
   H2O + Electron-transferring flavoprotein + sarcosine ⇌ a reduced electron-transfer flavoprotein + glycine + formaldehyde  (intracellular)
   Genes: MTR_3g108990 or MTR_3g109010

20. 5,10-Methylenetetrahydrofolate:glycine hydroxymethyltransferase (MNXR2619_i), EC 2.1.2.1
   (6R)-5,10-methylenetetrahydrofolate + H2O + glycine ⇌ L-serine + (6S)-5,6,7,8-tetrahydrofolate  (intracellular)
   Genes: MTR_2g006570 or MTR_2g018290 or MTR_3g084310 or MTR_5g030950 or MTR_5g067060 or MTR_8g081510 or MTR_8g083420 or MTR_4g132360

21. serine racemase (MNXR8753_i), EC 5.1.1.10, 5.1.1.18
   L-serine ⇌ D-serine zwitterion  (intracellular)
   Genes: MTR_8g098460

22. L-Serine:pyruvate aminotransferase (MNXR4896_i), EC 2.6.1.51
   pyruvate + L-serine ⇌ L-alanine zwitterion + 3-hydroxypyruvate  (intracellular)
   Genes: MTR_3g053890

23. O-phospho-L-serine phosphohydrolase (MNXR4486_i), EC 3.1.3.2, 3.1.3.26, 3.1.3.3, 3.1.3.8
   H2O + O-phospho-L-serine ⇌ L-serine + phosphate  (intracellular)
   Genes: MTR_3g025840

24. L-serine ammonia-lyase (MNXR4812_i), EC 4.2.1.13, 4.3.1.15, 4.3.1.17, 4.3.1.19
   NH4(+) + pyruvate ⇌ L-serine  (intracellular)
   Genes: MTR_1g061800

25. L-serine hydro-lyase [adding 1-C-(indol-3-yl)glycerol 3-phosphate; L-tryptophan and glyceraldehyde-3-phosphate-forming] (MNXR5139_i), EC 4.2.1.20
   H2O + D-glyceraldehyde 3-phosphate + L-tryptophan zwitterion ⇌ L-serine + (1S,2R)-1-C-(indol-3-yl)glycerol 3-phosphate(2-)  (intracellular)
   Genes: MTR_3g049410 or MTR_3g051120 or MTR_5g005670

26. Glycine:2-oxoglutarate aminotransferase (MNXR33777_i), EC 2.6.1.4, 2.6.1.44
   2-oxoglutarate + glycine ⇌ glyoxylate + L-glutamate  (intracellular)
   Genes: MTR_5g033230 or MTR_3g053890 or MTR_7g072420 or MTR_8g091660

27. 3-Phosphoserine:2-oxoglutarate aminotransferase (MNXR32268_i), EC 2.6.1.52
   2-oxoglutarate + O-phospho-L-serine ⇌ 3-phospho-hydroxypyruvate + L-glutamate  (intracellular)
   Genes: MTR_8g074010

28. Glycine:ferricytochrome-c oxidoreductase (deaminating) (MNXR14580_i), EC 1.4.2.1
   H2O + 2 ferricytochrome c + glycine ⇌ 2 H(+) + NH4(+) + 2 ferrocytochrome c + glyoxylate  (intracellular)
   Genes: MTR_3g053890 or MTR_5g033230 or MTR_7g072420 or MTR_8g091660

29. glycine:oxygen oxidoreductase (deaminating) (MNXR2774_i), EC 1.4.3.19, 1.4.3.3
   H2O + glycine + dioxygen ⇌ NH4(+) + hydrogen peroxide + glyoxylate  (intracellular)
   Genes: MTR_3g053890 or MTR_5g033230 or MTR_7g072420 or MTR_8g091660

30. L-threonine ammonia-lyase (2-oxobutanoate-forming) (MNXR5058_i), EC 4.3.1.19
   NH4(+) + 2-oxobutanoate ⇌ L-threonine zwitterion  (intracellular)
   Genes: MTR_1g061800

31. O-phospho-L-homoserine phosphate-lyase (adding water;L-threonine-forming) (MNXR5064_i), EC 4.2.3.1, 4.2.99.2
   O-phosphonato-L-homoserine(2-) + H2O ⇌ L-threonine zwitterion + phosphate  (intracellular)
   Genes: MTR_2g099510

32. aminoacetone:oxygen oxidoreductase(deaminating) (MNXR314_i), EC 1.4.3.21, 1.4.3.4
   NH4(+) + hydrogen peroxide + methylglyoxal ⇌ ammonioacetone + H2O + dioxygen  (intracellular)
   Genes: MTR_3g077080 or MTR_5g033170

Genes: MTR_145s0008, MTR_4g055260, MTR_7g074570, MTR_8g079760, MTR_8g079780, MTR_8g098460, MTR_2g042330, MTR_4g106510, MTR_2g102510, MTR_3g053890, MTR_2g006570, MTR_2g018290, MTR_3g084310, MTR_5g030950, MTR_5g067060, MTR_8g081510, MTR_8g083420, MTR_4g005880, MTR_2g101840, MTR_4g013090, MTR_4g013100, MTR_3g084500, MTR_7g083920, MTR_8g083210, MTR_8g074010, MTR_3g108990, MTR_3g109010, MTR_3g025840, MTR_4g132360, MTR_1g061800, MTR_2g099510, MTR_5g033230, MTR_7g072420, MTR_8g091660, MTR_8g105860, MTR_5g099180, MTR_1g016230, MTR_3g077080, MTR_5g033170, MTR_2g034580, MTR_4g121880, MTR_3g049410, MTR_3g051120, MTR_5g005670, MTR_3g079640, MTR_5g056640, MTR_7g086300